Organism: Capsicum annuum
Source: MapMan bin assignment (PLAZA 5.0)

Regulatory protein (1):
CAN.G584.17

Regulatory protein (1):
CAN.G394.14

MapMan bin: Cell wall organisation > Casparian strip formation
Identifier: 21.10
Parent bin: Cell wall organisation
Child terms with annotated genes: Cell wall organisation > Casparian strip formation > regulatory protein (MYB36) (1); Cell wall organisation > Casparian strip formation > regulatory protein (ESB1) (1)
